Organism: Cenchrus purpureus
Source: MapMan bin assignment (PLAZA 5.0)

Genes assigned to this bin (2):
- GWHGAORA014353
- GWHGAORA034965

MapMan bin: Protein modification > glycosylation > N-linked glycosylation > dolichol-phosphate-linked oligosaccharide precursor assembly > alpha-1,2-mannosyltransferase (ALG11)
Identifier: 18.1.1.4.5
Parent bin: Protein modification > glycosylation > N-linked glycosylation > dolichol-phosphate-linked oligosaccharide precursor assembly
